Dimethylallyl diphosphate biosynthesis in Tenacibaculum pelagium

Class: Isoprenoid biosynthesis. Proteins placed by automatic annotation (unreviewed entries).

Other members. Genes: idi (H3Z83_10500, A0A839AQR5)
